Pathway: Cholinergic synapse - Pteropus alecto (black flying fox)
KEGG pathway pale04725
Organism: Pteropus alecto (black flying fox) (Eukaryotes > Animals > Mammals > Chiroptera)
Genes are placed on KEGG's reference pathway by orthology. The organism may not use every step.
Class: Organismal Systems > Nervous system

## Interactions and regulation (reference wiring, genes placed by orthology)
  Calcium cation activates PRKCA/PRKCB/PRKCG.
  Acetylcholine activates CHRM2, CHRM4, 102889630 [CHRNA7], CHRM1/CHRM3/CHRM5, CHRM5, CHRM3, CHRM1 and CHRNA4 group (CHRNA4, CHRNB2, CHRNA3, CHRNB4, CHRNA6, 102889630 [CHRNA7]).
  CHRM2 activates GNAI1 group (GNAI1, GNAI3, GNAI2, GNAO1, GNB1, GNB2, GNB3, GNB4, GNB5, GNG2, GNG3, GNG4, GNG5, GNG7, GNG8, GNG10, GNG11, GNG14, GNG12, GNG13, GNGT1, GNGT2).
  GNAI1 group inhibits CACNA1A/CACNA1B.
  CHRM4 activates GNAI1 group.
  CHRM1 activates GNA11/102877919 [GNAQ].
  GNA11/102877919 [GNAQ] activates PLCB3 group (PLCB3, PLCB4, PLCB1, PLCB2).
  PLCB3 group activates D-myo-Inositol 1,4,5-trisphosphate and Diacylglycerol.
  Diacylglycerol activates PRKCA/PRKCB/PRKCG.
  D-myo-Inositol 1,4,5-trisphosphate activates ITPR1/ITPR2/ITPR3.
  CHRM3 activates GNA11/102877919 [GNAQ].
  CHRM5 activates GNA11/102877919 [GNAQ].
  GNAI1 group activates KCNJ3/KCNJ6 and PIK3CG/PIK3R6/PIK3R5.
  GNAI1 group inhibits ADCY1 group (ADCY1, ADCY2, ADCY3, ADCY4, ADCY5, ADCY6, ADCY7, ADCY8, ADCY9).
  PIK3CG/PIK3R6/PIK3R5 indirectly activates HRAS/KRAS/NRAS.
  HRAS/KRAS/NRAS indirectly activates MAP2K1.
  MAP2K1 activates MAPK3/MAPK1 by phosphorylation.
  MAPK3/MAPK1 activates FOS.
  ADCY1 group activates 3',5'-Cyclic AMP.
  3',5'-Cyclic AMP activates PRKACB/PRKACA.
  PRKACB/PRKACA activates Sodium cation/Calcium cation.
  PRKACB/PRKACA activates ADCY1 group.
  PRKACB/PRKACA indirectly activates MAPK3/MAPK1.
  Sodium cation/Calcium cation activates CAMK2D group (CAMK2D, CAMK2A, CAMK2B, CAMK2G, CAMK4) and FYN.
  FYN activates PIK3CB group (PIK3CB, PIK3CA, PIK3CD, PIK3R1, PIK3R2, 102891637 [PIK3R1_2_3]).
  PIK3CB group activates AKT3/AKT1/AKT2 by phosphorylation.
  AKT3/AKT1/AKT2 activates BCL2.
  CAMK2D group indirectly activates MAPK3/MAPK1.
  MAPK3/MAPK1 indirectly activates CREB1 group (CREB1, ATF4, CREB3L4, CREB3L3, CREB3L2, CREB3, CREB3L1, CREB5).
  CHRNA4 group activates JAK2.
  JAK2 activates PIK3CB group.

## Genes
  CHAT (102879671): choline O-acetyltransferase [K00623; EC 2.3.1.6]
  PIK3CB (102880320): phosphatidylinositol 4,5-bisphosphate 3-kinase catalytic subunit beta isoform [K00922; EC 2.7.1.153]
  PIK3CA (102889227): phosphatidylinositol 4,5-bisphosphate 3-kinase catalytic subunit alpha isoform [K00922; EC 2.7.1.153]
  PIK3CD (102889576): LOW QUALITY PROTEIN: phosphatidylinositol 4,5-bisphosphate 3-kinase catalytic subunit delta isoform [K00922; EC 2.7.1.153]
  ACHE (102880690): acetylcholinesterase isoform X1 [K01049; EC 3.1.1.7]
  BCL2 (102896443): apoptosis regulator Bcl-2 [K02161]
  PIK3R1 (102879163): phosphatidylinositol 3-kinase regulatory subunit alpha isoform X1 [K02649]
  PIK3R2 (102879453): phosphatidylinositol 3-kinase regulatory subunit beta [K02649]
  102891637: phosphoinositide-3-kinase regulatory subunit alpha/beta/delta [K02649]
  PRKCA (102887078): protein kinase C alpha type [K02677; EC 2.7.11.13]
  HRAS (102896270): GTPase HRas isoform X3 [K02833]
  CHRM1 (102885993): muscarinic acetylcholine receptor M1 [K04129]
  CHRM2 (102883382): muscarinic acetylcholine receptor M2 [K04130]
  CHRM3 (102890762): muscarinic acetylcholine receptor M3 [K04131]
  CHRM4 (102896255): muscarinic acetylcholine receptor M4 [K04132]
  CHRM5 (102882247): muscarinic acetylcholine receptor M5 [K04133]
  CACNA1A (102891789): voltage-dependent P/Q-type calcium channel subunit alpha-1A [K04344]
  PRKACB (102877853): cAMP-dependent protein kinase catalytic subunit beta isoform X1 [K04345; EC 2.7.11.11]
  PRKACA (102886679): cAMP-dependent protein kinase catalytic subunit alpha [K04345; EC 2.7.11.11]
  GNG14 (102877921): putative guanine nucleotide-binding protein G(I)/G(S)/G(O) subunit gamma-14 [K04347]
  GNG12 (102886682): guanine nucleotide-binding protein G(I)/G(S)/G(O) subunit gamma-12 [K04347]
  MAP2K1 (102897122): dual specificity mitogen-activated protein kinase kinase 1 isoform X1 [K04368; EC 2.7.12.2]
  MAPK3 (102885749): mitogen-activated protein kinase 3 [K04371; EC 2.7.11.24]
  MAPK1 (102895390): mitogen-activated protein kinase 1 [K04371; EC 2.7.11.24]
  ATF4 (102896553): cyclic AMP-dependent transcription factor ATF-4 [K04374]
  FOS (102891428): proto-oncogene c-Fos [K04379]
  JAK2 (102882079): tyrosine-protein kinase JAK2 [K04447; EC 2.7.10.2]
  AKT3 (102879337): RAC-gamma serine/threonine-protein kinase isoform X1 [K04456; EC 2.7.11.1]
  AKT1 (102885144): RAC-alpha serine/threonine-protein kinase isoform X1 [K04456; EC 2.7.11.1]
  AKT2 (102898305): LOW QUALITY PROTEIN: RAC-beta serine/threonine-protein kinase [K04456; EC 2.7.11.1]
  CAMK2D (102880869): calcium/calmodulin-dependent protein kinase type II subunit delta [K04515; EC 2.7.11.17]
  CAMK2A (102888385): calcium/calmodulin-dependent protein kinase type II subunit alpha isoform X1 [K04515; EC 2.7.11.17]
  CAMK2B (102888982): calcium/calmodulin-dependent protein kinase type II subunit beta [K04515; EC 2.7.11.17]
  CAMK2G (102896030): calcium/calmodulin-dependent protein kinase type II subunit gamma [K04515; EC 2.7.11.17]
  GNAO1 (102884654): guanine nucleotide-binding protein G(o) subunit alpha isoform X2 [K04534]
  GNB1 (102883771): guanine nucleotide-binding protein G(I)/G(S)/G(T) subunit beta-1 [K04536]
  GNB2 (102882744): guanine nucleotide-binding protein G(I)/G(S)/G(T) subunit beta-2 [K04537]
  GNB4 (102890410): guanine nucleotide-binding protein subunit beta-4 [K04538]
  GNB5 (102881664): guanine nucleotide-binding protein subunit beta-5 [K04539]
  GNG3 (102888735): guanine nucleotide-binding protein G(I)/G(S)/G(O) subunit gamma-3 [K04540]
  GNG4 (102889599): guanine nucleotide-binding protein G(I)/G(S)/G(O) subunit gamma-4 [K04541]
  GNG5 (102879439): guanine nucleotide-binding protein G(I)/G(S)/G(O) subunit gamma-5 [K04542]
  GNG7 (102886041): guanine nucleotide-binding protein G(I)/G(S)/G(O) subunit gamma-7 [K04543]
  GNG8 (112479655): guanine nucleotide-binding protein G(I)/G(S)/G(O) subunit gamma-8 isoform X1 [K04544]
  GNG10 (107196679): guanine nucleotide-binding protein G(I)/G(S)/G(O) subunit gamma-10 [K04545]
  GNG11 (102898925): guanine nucleotide-binding protein G(I)/G(S)/G(O) subunit gamma-11 [K04546]
  GNG13 (102892764): guanine nucleotide-binding protein G(I)/G(S)/G(O) subunit gamma-13 isoform X6 [K04547]
  GNGT1 (102898674): guanine nucleotide-binding protein G(T) subunit gamma-T1 [K04548]
  GNGT2 (102881686): guanine nucleotide-binding protein G(I)/G(S)/G(O) subunit gamma-T2 [K04549]
  GNAI1 (102885642): guanine nucleotide-binding protein G(i) subunit alpha-1 [K04630]
  GNAI3 (102892785): guanine nucleotide-binding protein G(k) subunit alpha [K04630]
  GNAI2 (102898665): guanine nucleotide-binding protein G(i) subunit alpha-2 [K04630]
  102877919: guanine nucleotide-binding protein G(q) subunit alpha [K04634]
  GNA11 (102888619): guanine nucleotide-binding protein subunit alpha-11 [K04635]
  CHRNA3 (102891336): neuronal acetylcholine receptor subunit alpha-3 isoform X1 [K04805]
  CHRNA4 (102894695): neuronal acetylcholine receptor subunit alpha-4 [K04806]
  CHRNA6 (102891623): neuronal acetylcholine receptor subunit alpha-6 isoform X1 [K04808]
  102889630: nicotinic acetylcholine receptor alpha-7 [K04809]
  CHRNB2 (102898876): neuronal acetylcholine receptor subunit beta-2 [K04813]
  CHRNB4 (102891577): neuronal acetylcholine receptor subunit beta-4 [K04815]
  CACNA1B (102877847): voltage-dependent N-type calcium channel subunit alpha-1B [K04849]
  CACNA1C (102882682): voltage-dependent L-type calcium channel subunit alpha-1C isoform X2 [K04850]
  CACNA1D (102888351): voltage-dependent L-type calcium channel subunit alpha-1D [K04851]
  CACNA1F (102893611): voltage-dependent L-type calcium channel subunit alpha-1F isoform X1 [K04853]
  CACNA1S (102896136): voltage-dependent L-type calcium channel subunit alpha-1S [K04857]
  KCNQ1 (102890314): potassium voltage-gated channel KQT-like subfamily member 1 [K04926]
  KCNQ2 (102894943): potassium voltage-gated channel KQT-like subfamily member 2 [K04927]
  KCNQ3 (102897522): potassium voltage-gated channel KQT-like subfamily member 3 [K04928]
  KCNQ4 (102880197): potassium voltage-gated channel KQT-like subfamily member 4 [K04929]
  KCNQ5 (102884139): potassium voltage-gated channel KQT-like subfamily member 5 [K04930]
  ITPR1 (102894982): inositol 1,4,5-trisphosphate receptor type 1 [K04958]
  ITPR2 (102896356): inositol 1,4,5-trisphosphate receptor type 2 isoform X1 [K04959]
  ITPR3 (102881783): inositol 1,4,5-trisphosphate receptor type 3 [K04960]
  KCNJ2 (102888411): potassium inwardly-rectifying channel subfamily J member 2 [K04996]
  KCNJ3 (102898716): G protein-activated inward rectifier potassium channel 1 isoform X1 [K04997]
  KCNJ6 (102887850): G protein-activated inward rectifier potassium channel 2 [K05000]
  KCNJ12 (102886637): potassium inwardly-rectifying channel subfamily J member 12/18 [K05005]
  KCNJ14 (102888294): potassium inwardly-rectifying channel subfamily J member 14 [K05007]
  FYN (102896849): tyrosine-protein kinase Fyn isoform X1 [K05703; EC 2.7.10.2]
  PLCB3 (102879238): 1-phosphatidylinositol 4,5-bisphosphate phosphodiesterase beta-3 [K05858; EC 3.1.4.11]
  PLCB4 (102885207): 1-phosphatidylinositol 4,5-bisphosphate phosphodiesterase beta-4 isoform X1 [K05858; EC 3.1.4.11]
  PLCB1 (102885781): 1-phosphatidylinositol 4,5-bisphosphate phosphodiesterase beta-1 [K05858; EC 3.1.4.11]
  PLCB2 (102885953): 1-phosphatidylinositol 4,5-bisphosphate phosphodiesterase beta-2 [K05858; EC 3.1.4.11]
  CAMK4 (102879333): calcium/calmodulin-dependent protein kinase type IV [K05869; EC 2.7.11.17]
  CREB1 (102888198): cyclic AMP-responsive element-binding protein 1 isoform X1 [K05870]
  GNB3 (102893506): guanine nucleotide-binding protein G(I)/G(S)/G(T) subunit beta-3 [K07825]
  GNG2 (102886028): guanine nucleotide-binding protein G(I)/G(S)/G(O) subunit gamma-2 [K07826]
  KRAS (102895590): GTPase KRas isoform X1 [K07827]
  NRAS (102885950): GTPase NRas isoform X2 [K07828]
  ADCY1 (102887497): adenylate cyclase type 1 [K08041; EC 4.6.1.1]
  ADCY2 (102893265): adenylate cyclase type 2 [K08042; EC 4.6.1.1]
  ADCY3 (102886232): adenylate cyclase type 3 [K08043; EC 4.6.1.1]
  ADCY4 (102890575): adenylate cyclase type 4 [K08044; EC 4.6.1.1]
  ADCY5 (102897495): adenylate cyclase type 5 [K08045; EC 4.6.1.1]
  ADCY6 (102890588): adenylate cyclase type 6 isoform X2 [K08046; EC 4.6.1.1]
  ADCY7 (102881535): adenylate cyclase type 7 [K08047; EC 4.6.1.1]
  ADCY8 (102896789): adenylate cyclase type 8 isoform X1 [K08048; EC 4.6.1.1]
  ADCY9 (102885676): adenylate cyclase type 9 [K08049; EC 4.6.1.1]
  CREB5 (102884583): cyclic AMP-responsive element-binding protein 5 isoform X1 [K09047]
  CREB3L4 (102878515): cyclic AMP-responsive element-binding protein 3-like protein 4 [K09048]
  CREB3L3 (102879289): cyclic AMP-responsive element-binding protein 3-like protein 3 [K09048]
  CREB3L2 (102882888): cyclic AMP-responsive element-binding protein 3-like protein 2 isoform X1 [K09048]
  CREB3 (102886510): cyclic AMP-responsive element-binding protein 3 isoform X1 [K09048]
  CREB3L1 (102894633): cyclic AMP-responsive element-binding protein 3-like protein 1 isoform X1 [K09048]
  SLC5A7 (102898208): solute carrier family 5 (high affinity choline transporter), member 7 [K14387]
  SLC18A3 (102879180): MFS transporter, DHA1 family, solute carrier family 18 (vesicular acetylcholine transporter), member A3 [K14636]
  PRKCB (102880663): protein kinase C beta type [K19662; EC 2.7.11.13]
  PRKCG (102888961): protein kinase C gamma type [K19663; EC 2.7.11.13]
  PIK3CG (102884972): phosphatidylinositol 4,5-bisphosphate 3-kinase catalytic subunit gamma isoform [K21289; EC 2.7.1.153]
  PIK3R6 (102878019): LOW QUALITY PROTEIN: phosphoinositide 3-kinase regulatory subunit 6 [K21290]
  PIK3R5 (102878262): phosphoinositide 3-kinase regulatory subunit 5 isoform X1 [K21290]
